Thiamine diphosphate biosynthesis in Kineothrix alysoides

Class: Cofactor biosynthesis. Proteins placed by automatic annotation (unreviewed entries).

Sub-pathway: 4-methyl-5-(2-phosphoethyl)-thiazole from 5-(2-hydroxyethyl)-4-methylthiazole
Step 1 of 1: hydroxyethylthiazole kinase (EC 2.7.1.50). Genes: thiM (EDD76_10632, A0A4R1QZG3)
  5-(2-hydroxyethyl)-4-methylthiazole + ATP = 4-methyl-5-(2-phosphooxyethyl)-thiazole + ADP + H(+) [RHEA:24212]

Sub-pathway: thiamine phosphate from 4-amino-2-methyl-5-diphosphomethylpyrimidine and 4-methyl-5-(2-phosphoethyl)-thiazole
Step 1 of 1: thiamine phosphate synthase (EC 2.5.1.3). Genes: thiE (EDD76_10633, A0A4R1QZG8)
  2-(2-carboxy-4-methylthiazol-5-yl)ethyl phosphate + 4-amino-2-methyl-5-(diphosphooxymethyl)pyrimidine + 2 H(+) = thiamine phosphate + CO2 + diphosphate [RHEA:47848]
  4-methyl-5-(2-phosphooxyethyl)-thiazole + 4-amino-2-methyl-5-(diphosphooxymethyl)pyrimidine + H(+) = thiamine phosphate + diphosphate [RHEA:22328]
  2-[(2R,5Z)-2-carboxy-4-methylthiazol-5(2H)-ylidene]ethyl phosphate + 4-amino-2-methyl-5-(diphosphooxymethyl)pyrimidine + 2 H(+) = thiamine phosphate + CO2 + diphosphate [RHEA:47844]

Not placed at a step:
Member: tRNA uracil 4-sulfurtransferase (EC 2.8.1.4). Genes: thiI (EDD76_104253, A0A4R1R2B7)
  [ThiI sulfur-carrier protein]-S-sulfanyl-L-cysteine + a uridine in tRNA + 2 reduced [2Fe-2S]-[ferredoxin] + ATP + H(+) = [ThiI sulfur-carrier protein]-L-cysteine + a 4-thiouridine in tRNA + 2 oxidized [2Fe-2S]-[ferredoxin] + AMP + diphosphate [RHEA:24176]
  [ThiS sulfur-carrier protein]-C-terminal Gly-Gly-AMP + S-sulfanyl-L-cysteinyl-[cysteine desulfurase] + AH2 = [ThiS sulfur-carrier protein]-C-terminal-Gly-aminoethanethioate + L-cysteinyl-[cysteine desulfurase] + A + AMP + 2 H(+) [RHEA:43340]
